EMBL GEMs Lactobacillus odoratitofui DSM 19909 JCM 15043: ATP-driven transport
Organism: Lactobacillus odoratitofui DSM 19909 JCM 15043
3 reactions and 9 genes.
The model file names no subsystems; reactions are grouped by the subsystem or pathway that their identifiers have in BiGG, VMH, KEGG or MetaCyc, so a group may be only a fragment of its pathway.

- ATP [cytosol] + H2O [cytosol] + L-Arginine [extracellular space] -> ADP [cytosol] + L-Arginine [cytosol] + H+ [cytosol] + Phosphate [cytosol]. L-arginine transport via ABC system (EC 3.6.3.21), encoded by WP_054701764.1 and WP_056946422.1 and WP_056948347.1.
- ATP [cytosol] + H2O [cytosol] + L-Lysine [extracellular space] -> ADP [cytosol] + H+ [cytosol] + L-Lysine [cytosol] + Phosphate [cytosol]. L-lysine transport via ABC system (EC 3.6.3.21), encoded by WP_056948910.1.
- ATP [cytosol] + H2O [cytosol] + L-Threonine [extracellular space] -> ADP [cytosol] + H+ [cytosol] + Phosphate [cytosol] + L-Threonine [cytosol]. L-threonine transport via ABC system, encoded by WP_056946799.1 and WP_056946802.1 and WP_056946804.1 and WP_056946806.1 and WP_056947473.1.